One subsystem of AGORA2 Lactobacillus buchneri CD034, a genome-scale metabolic model of Lactobacillus buchneri CD034, version 2.01: 12 reactions and 13 genes.
Reactions are grouped by the subsystem they have in other AGORA2 strains.

- H+ + 2 Pyruvate => (S)-2-Acetolactate + CO2 in the cytoplasm. acetolactate synthase (EC 2.2.1.6), encoded by WP_014939070.1.
- H+ + Pyruvate + Thiamine diphosphate => CO2 + Hydroxy ethyl Thiamin diphosphate in the cytoplasm. pyruvatethiamin diphosphate acetaldehydetransferase (EC 2.2.1.6), encoded by LBUCD034_RS00260 or (LBUCD034_RS03785 and LBUCD034_RS03780) or WP_014939070.1.
- 2 isobutyryl-CoA(4-) + O2 => 2 2-Methylprop-2-enoyl-CoA + 2 H2O in the cytoplasm. acyl-CoA dehydrogenase (Isobutiryl-CoA) (EC 1.3.8.1), encoded by LBUCD034_RS01815.
- 3-hydroxy-2-methylpropanoate + NAD+ => 2-methyl-3-oxopropanoate + H+ + NADH in the cytoplasm. 3 hydroxyisobutyrate dehydrogenase (EC 1.1.1.31), encoded by LBUCD034_RS00245 or LBUCD034_RS11595 or LBUCD034_RS00610 or LBUCD034_RS00765.
- 2-Oxoglutarate + L-isoleucine <=> 3-methyl-2-oxopentanoate + L-glutamate in the cytoplasm. Isoleucine Transaminase (EC 2.6.1.42), encoded by 1071400.3.725_18.peg or 1071400.3.726_18.peg.
- 3-methyl-2-oxopentanoate + CoA + NAD+ => 2-methylbutanoyl-CoA(4-) + CO2 + NADH in the cytoplasm. 2-oxoisovalerate dehydrogenase (acylating; 3-methyl-2-oxopentanoate) (EC 1.2.1.25), no gene assigned.
- 2 2-methylbutanoyl-CoA(4-) + O2 => 2 2-methylcrotonoyl-CoA(4-) + 2 H2O in the cytoplasm. (S)-2-methylbutanoyl-CoA:oxygen 2,3-oxidoreductase (EC 1.3.8.1), encoded by LBUCD034_RS01815.
- 2-Oxoglutarate + L-leucine <=> 4-methyl-2-oxopentanoate + L-glutamate in the cytoplasm. Leucine Transaminase (EC 2.6.1.42, 2.6.1.6, 2.6.1.67), encoded by 1071400.3.725_18.peg or 1071400.3.726_18.peg.
- 4-methyl-2-oxopentanoate + CoA + NAD+ <=> CO2 + Isovaleryl-CoA + NADH in the cytoplasm. 2-oxoisovalerate dehydrogenase (acylating; 4-methyl-2-oxopentaoate) (EC 1.2.1.25), no gene assigned.
- 2-Oxoglutarate + L-valine <=> 3-methyl-2-oxobutanoate + L-glutamate in the cytoplasm. Valine Transaminase (EC 2.6.1.42, 2.6.1.6), encoded by 1071400.3.725_18.peg or 1071400.3.726_18.peg.
- S-Acetyldihydrolipoamide + Thiamine diphosphate => Hydroxy ethyl Thiamin diphosphate + lipoamide in the cytoplasm. Lipoamide synthase (EC 1.2.4.1), encoded by LBUCD034_RS03780 and LBUCD034_RS03785.
- 2-methylacetoacetyl-CoA(4-) + CoA => Acetyl-CoA + Propanoyl-CoA in the cytoplasm. 2-Methylacetyl-CoA thiolase (EC 2.3.1.16), encoded by WP_014940709.1 or LBUCD034_RS11065.

Subsystem: Valine, leucine, and isoleucine metabolism